EMBL GEMs Hydrogenibacillus schlegelii MA 48: Lipids
Organism: Hydrogenibacillus schlegelii MA 48
7 reactions and 7 genes.
The model file names no subsystems; reactions are grouped by the subsystem or pathway that their identifiers have in BiGG, VMH, KEGG or MetaCyc, so a group may be only a fragment of its pathway.

1. Acetyl CoA C acyltransferase  decanoyl CoA (ACACT5r_1), EC 2.3.1.16
   Acetyl-CoA + Decanoyl CoA <=> 3-Oxododecanoyl-CoA + CoA  (cytosol)
   Genes: WP_066202781.1

2. Acetyl CoA C acyltransferase  dodecanoyl CoA (ACACT6r_1)
   Acetyl-CoA + Dodecanoyl CoA n C120CoA <=> 3-Oxotetradecanoyl-CoA + CoA  (cytosol)
   Genes: WP_066202781.1

3. Acyl CoA dehydrogenase  2 methylbutnoyl CoA (ACOAD20), EC 1.3.99.2
   O2 + 2 2-Methylbutanoyl-CoA => 2 H2O + 2 Trans-2-Methylbut-2-enoyl-CoA  (cytosol)
   Genes: WP_066197283.1 or WP_066202778.1 or WP_082910468.1

4. Acyl CoA dehydrogenase  decanoyl CoA (ACOAD4_1), EC 1.1.1, 1.3.99.3
   NAD+ + Decanoyl CoA <=> Trans-Dec-2-enoyl-CoA + H+ + NADH  (cytosol)
   Genes: WP_066197283.1

5. Acyl CoA dehydrogenase  dodecanoyl CoA (ACOAD5_1)
   NAD+ + Dodecanoyl CoA n C120CoA <=> H+ + NADH + Trans Dodec 2 enoyl CoA  (cytosol)
   Genes: WP_066197283.1

6. 3 hydroxyacyl CoA dehydrogenase (HACOADr)
   NAD+ + 3-Hydroxy-2-methylpropanoate => H+ + NADH + S Methylmalonate semialdehyde  (cytosol)
   Genes: WP_082718365.1

7. B-ketoacyl synthetase (n-C14:0) (KAS2), EC 2.3.1.41
   Acetyl-CoA + 17 H+ + 6 Malonyl-CoA + 12 NADPH => 6 CO2 + 7 CoA + 5 H2O + 12 NADP+ + Tetradecanoate (n-C14:0)  (cytosol)
   Genes: WP_066199918.1 and WP_066199932.1

Genes: WP_066202781.1, WP_066197283.1, WP_066202778.1, WP_082910468.1, WP_082718365.1, WP_066199918.1, WP_066199932.1